# External stimuli response > salinity > SOS (Salt Overly Sensitive) signalling pathway > sodium:proton antiporter (SOS1)

Organism: Oryza sativa ssp. japonica
Source: MapMan bin assignment (PLAZA 5.0)

Genes assigned to this bin (1):
- LOC4352928 (sodium/hydrogen exchanger 8)

Identifier: 26.6.1.2
Parent bin: External stimuli response > salinity > SOS (Salt Overly Sensitive) signalling pathway
